Chromatin organisation > nucleosome remodeling > other chromatin remodeling activities > Rad5/16-like group > chromatin remodeling factor (Ris1)
Ceratophyllum demersum, MapMan bin assignment (PLAZA 5.0)

Identifier: 12.4.8.3.3
Parent bin: Chromatin organisation > nucleosome remodeling > other chromatin remodeling activities > Rad5/16-like group

Genes assigned to this bin (1):
- CDE11G0864
